# Lipid metabolism > lipid degradation > fatty acid degradation

Organism: Brassica rapa
Source: MapMan bin assignment (PLAZA 5.0)

Lipid metabolism > lipid degradation > fatty acid degradation > peroxisomal long-chain acyl-CoA synthetase (LACS6/7) (3):
- BraA03t12621Z
- BraA05t22927Z
- BraA06t26665Z

Lipid metabolism > lipid degradation > fatty acid degradation > core beta-oxidation (17):
BraA01t00845Z, BraA01t04409Z, BraA02t08760Z, BraA03t11118Z, BraA03t12672Z, BraA03t14919Z, BraA04t16444Z, BraA04t18048Z, BraA05t20187Z, BraA05t22850Z, BraA06t26126Z, BraA08t33946Z, BraA08t35575Z, BraA09t36543Z, BraA09t39958Z, BraA10t42768Z, BraA10t42771Z

Lipid metabolism > lipid degradation > fatty acid degradation > alternative beta-oxidation (2):
BraA07t31701Z, BraA05t22852Z

Lipid metabolism > lipid degradation > fatty acid degradation > alpha-oxidation (3):
- BraA05t23198Z
- BraA07t30611Z
- BraA07t31503Z

Lipid metabolism > lipid degradation > fatty acid degradation > auxiliary degradation activities (9):
- BraA02t06382Z
- BraA03t12936Z
- BraA04t16451Z
- BraA05t22470Z
- BraA07t30837Z
- BraA07t31088Z
- BraA08t33105Z
- BraA09t36065Z
- BraA09t37638Z

Lipid metabolism > lipid degradation > fatty acid degradation > glyoxylate cycle (18):
BraA01t00270Z, BraA02t04789Z, BraA02t04994Z, BraA03t13397Z, BraA03t13602Z, BraA04t15967Z, BraA04t17357Z, BraA05t19314Z, BraA05t21584Z, BraA05t22098Z, BraA06t24017Z, BraA07t28436Z, BraA07t30079Z, BraA08t34017Z, BraA08t34112Z, BraA09t40571Z, BraA09t40572Z, BraA10t44823Z

Identifier: 5.7.3
Parent bin: Lipid metabolism > lipid degradation
Child terms with annotated genes: Lipid metabolism > lipid degradation > fatty acid degradation > peroxisomal long-chain acyl-CoA synthetase (LACS6/7) (3); Lipid metabolism > lipid degradation > fatty acid degradation > core beta-oxidation (17); Lipid metabolism > lipid degradation > fatty acid degradation > alternative beta-oxidation (2); Lipid metabolism > lipid degradation > fatty acid degradation > alpha-oxidation (3); Lipid metabolism > lipid degradation > fatty acid degradation > auxiliary degradation activities (9); Lipid metabolism > lipid degradation > fatty acid degradation > glyoxylate cycle (18)
